Pantothenate and CoA biosynthesis in Aliivibrio sp.
Subsystem of Aliivibrio_sp__S50_bc45__testmultiplegenomes_RAST_fbamodel_SEED_model (TheMEMOLab/SalmonMicrobialGenomeAtlas_SMGA), a genome-scale metabolic model of Aliivibrio sp.. It holds 12 reactions and 10 genes.
The model file names no subsystems; reactions are grouped by the subsystem or pathway that their identifiers have in BiGG, VMH, KEGG or MetaCyc, so a group may be only a fragment of its pathway.

1. CoA:apo-[acyl-carrier-protein] pantetheinephosphotransferase, EC 2.7.8.-, 2.7.8.7
   CoA + apo-ACP <=> Adenosine 3-5-bisphosphate + ACP  (cytosol_0)
   Genes: Aliivibrio_sp._S50_bc45__testmultiplegenomes.RAST.CDS.20

2. ATP:pantothenate 4'-phosphotransferase, EC 2.7.1.33
   ATP + PAN => ADP + H+ + 4-phosphopantothenate  (cytosol_0)
   Genes: Aliivibrio_sp._S50_bc45__testmultiplegenomes.RAST.CDS.388

3. 4 Phosphopantothenate L cysteine ligase, EC 6.3.2.5
   CTP + L-Cysteine + 4-phosphopantothenate => PPi + CMP + 2 H+ + (R)-4'-Phosphopantothenoyl-L-cysteine  (cytosol_0)
   Genes: Aliivibrio_sp._S50_bc45__testmultiplegenomes.RAST.CDS.647 or Aliivibrio_sp._S50_bc45__testmultiplegenomes.RAST.CDS.648

4. N-[(R)-4'-Phosphopantothenoyl]-L-cysteine carboxy-lyase, EC 4.1.1.36
   H+ + (R)-4'-Phosphopantothenoyl-L-cysteine => CO2 + Phosphopantetheine  (cytosol_0)
   Genes: Aliivibrio_sp._S50_bc45__testmultiplegenomes.RAST.CDS.647 or Aliivibrio_sp._S50_bc45__testmultiplegenomes.RAST.CDS.648

5. ATP:pantetheine-4'-phosphate adenylyltransferase, EC 2.7.7.3
   ATP + Phosphopantetheine => PPi + Dephospho-CoA  (cytosol_0)
   Genes: Aliivibrio_sp._S50_bc45__testmultiplegenomes.RAST.CDS.658

6. ATP:dephospho-CoA 3'-phosphotransferase, EC 2.7.1.24
   ATP + Dephospho-CoA => ADP + CoA + H+  (cytosol_0)
   Genes: Aliivibrio_sp._S50_bc45__testmultiplegenomes.RAST.CDS.926

7. 4 Phosphopantothenate L cysteine ligase, EC 6.3.2.5, 6.3.2.51
   ATP + L-Cysteine + 4-phosphopantothenate => PPi + AMP + 2 H+ + (R)-4'-Phosphopantothenoyl-L-cysteine  (cytosol_0)
   Genes: Aliivibrio_sp._S50_bc45__testmultiplegenomes.RAST.CDS.648 or Aliivibrio_sp._S50_bc45__testmultiplegenomes.RAST.CDS.647

8. Pantoate NADP plus 2 oxidoreductase, EC 1.1.1.169
   NADP + Pantoate <=> NADPH + H+ + 2-Dehydropantoate  (cytosol_0)
   Genes: Aliivibrio_sp._S50_bc45__testmultiplegenomes.RAST.CDS.1263

9. 5 10 Methylenetetrahydrofolate 3 methyl 2 oxobutanoate hydroxymethyltransferase, EC 2.1.2.11
   H2O + 3-Methyl-2-oxobutanoate + 5-10-Methylenetetrahydrofolate <=> Tetrahydrofolate + 2-Dehydropantoate  (cytosol_0)
   Genes: Aliivibrio_sp._S50_bc45__testmultiplegenomes.RAST.CDS.945

10. ATP:pantothenate 4'-phosphotransferase, EC 2.7.1.33, 2.7.1.34
   ATP + Pantetheine => ADP + H+ + Phosphopantetheine  (cytosol_0)
   Genes: Aliivibrio_sp._S50_bc45__testmultiplegenomes.RAST.CDS.388

11. 2,3-Dihydroxy-3-methylbutanoate:NADP+ oxidoreductase (isomerizing), EC 1.1.1.86
   NADPH + H+ + ALCTT <=> NADP + 2,3-Dihydroxy-isovalerate  (cytosol_0)
   Genes: Aliivibrio_sp._S50_bc45__testmultiplegenomes.RAST.CDS.489

12. 2,3-Dihydroxy-3-methylbutanoate hydro-lyase, EC 4.2.1.9
   2,3-Dihydroxy-isovalerate => H2O + 3-Methyl-2-oxobutanoate  (cytosol_0)
   Genes: Aliivibrio_sp._S50_bc45__testmultiplegenomes.RAST.CDS.518

Genes: Aliivibrio_sp._S50_bc45__testmultiplegenomes.RAST.CDS.647, Aliivibrio_sp._S50_bc45__testmultiplegenomes.RAST.CDS.648, Aliivibrio_sp._S50_bc45__testmultiplegenomes.RAST.CDS.518, Aliivibrio_sp._S50_bc45__testmultiplegenomes.RAST.CDS.926, Aliivibrio_sp._S50_bc45__testmultiplegenomes.RAST.CDS.658, Aliivibrio_sp._S50_bc45__testmultiplegenomes.RAST.CDS.20, Aliivibrio_sp._S50_bc45__testmultiplegenomes.RAST.CDS.388, Aliivibrio_sp._S50_bc45__testmultiplegenomes.RAST.CDS.1263, Aliivibrio_sp._S50_bc45__testmultiplegenomes.RAST.CDS.945, Aliivibrio_sp._S50_bc45__testmultiplegenomes.RAST.CDS.489